MapMan bin: RNA processing > organelle machinery > pre-mRNA splicing > mitochondrial RNA splicing > group-II intron splicing > type-II splicing factor (nMAT3/4)
Species: Actinidia chinensis
Database: MapMan bin assignment (PLAZA 5.0)
Identifier: 16.11.4.2.1.3
Parent bin: RNA processing > organelle machinery > pre-mRNA splicing > mitochondrial RNA splicing > group-II intron splicing

Genes assigned to this bin (2):
- Actinidia06613
- Actinidia39178
